Homologous recombination - Bdellovibrio bacteriovorus Tiberius
KEGG pathway bbat03440
Organism: Bdellovibrio bacteriovorus Tiberius (Prokaryotes > Bacteria > Bdellovibrionota > Bdellovibrio)
Derived from the reference map by orthology, which does not show that the pathway is active here.
Class: Genetic Information Processing > Replication and repair

Genes
pnp (Bdt_1546): polynucleotide phosphorylase/polyadenylase [K00962; EC 2.7.7.8]
ruvC (Bdt_2430): crossover junction endodeoxyribonuclease RuvC [K01159; EC 3.1.21.10]
dnaB (Bdt_0035): hypothetical protein [K02314; EC 5.6.2.3]
dnaG (Bdt_0225): DNA primase [K02316; EC 2.7.7.101]
polA (Bdt_0760): DNA polymerase I [K02335; EC 2.7.7.7]
dnaE (Bdt_2041): hypothetical protein [K02337; EC 2.7.7.7]
dnaN (Bdt_0002): DNA polymerase III, beta subunit [K02338; EC 2.7.7.7]
Bdt_1459: DNA polymerase III, delta subunit [K02340; EC 2.7.7.7]
holB (Bdt_0984): DNA polymerase III delta' subunit [K02341; EC 2.7.7.7]
uvrC (Bdt_0252): excinuclease ABC subunit C [K02342; EC 2.7.7.7]
polC (Bdt_2099): DNA polymerase III subunit epsilon [K02342; EC 2.7.7.7]
polC (Bdt_3175): DNA polymerase III alpha subunit [K02342; EC 2.7.7.7]
polC (Bdt_3705): DNA polymerase III alpha subunit [K02342; EC 2.7.7.7]
dnaX (Bdt_3616): DNA polymerase III gamma and tau subunits [K02343; EC 2.7.7.7]
ssb (Bdt_1575): single-strand binding protein [K03111]
ruvA (Bdt_2429): Holliday junction DNA helicase RuvA [K03550]
ruvB (Bdt_2428): Holliday junction DNA helicase RuvB [K03551; EC 5.6.2.4]
recA (Bdt_0499): recombinase A [K03553]
recX (Bdt_0490): regulatory protein RecX [K03565]
Bdt_2993: hypothetical protein [K03584]
recF (Bdt_0003): DNA repair and genetic recombination protein [K03629]
recN (Bdt_3100): DNA repair protein [K03631]
recQ (Bdt_0933): ATP-dependent DNA helicase RecQ [K03654; EC 5.6.2.4]
recQ (Bdt_3140): ATP-dependent DNA helicase RecQ [K03654; EC 5.6.2.4]
recG (Bdt_2276): ATP-dependent DNA helicase RecG [K03655; EC 5.6.2.4]
pcrA (Bdt_3260): ATP-dependent DNA helicase [K03657; EC 5.6.2.4]
priA (Bdt_3655): primosomal replication factor Y [K04066; EC 5.6.2.4]
recR (Bdt_3618): DNA repair and genetic recombination protein [K06187]
recJ (Bdt_2185): single-strand DNA-specific exonuclease [K07462; EC 3.1.-.-]
Bdt_1344: putative DNA helicase [K10742; EC 5.6.2.3, 3.1.-.-]
Bdt_3453: RRM3/PIF1 helicase-like protein [K15255; EC 5.6.2.3]
Bdt_3069: exonuclease RexA [K16898; EC 5.6.2.4, 3.1.-.-]
Bdt_3070: putative exonuclease [K16899; EC 5.6.2.4, 3.1.-.-]
